Rheb mediated signaling pathway
Ictidomys tridecemlineatus, Rat Genome Database Pathway Ontology annotations

The Rheb family of proteins plays an essential role in the regulation of cell growth and cell cycle. Rheb could be a mediator of the mTOR signaling pathway. The results have been shown for Drosophila but remained to be established for mammals.

Identifier: PW:0000246
Parent terms: is a Ras family mediated signaling pathway
Evidence codes: ISO sequence orthology

Genes annotated directly (1):
- Rheb (Ras homolog, mTORC1 binding): ISO PMID:15240005
